Protein modification > glycosylation > N-linked glycosylation > dolichol-phosphate-linked oligosaccharide precursor assembly > alpha-1,6 mannosyltransferase (ALG12)
Manihot esculenta, MapMan bin assignment (MapMan store resource 540)

Identifier: 18.1.1.4.6
Parent bin: Protein modification > glycosylation > N-linked glycosylation > dolichol-phosphate-linked oligosaccharide precursor assembly

Genes assigned to this bin (1):
- manes.05g056300
